Exopolysaccharide biosynthesis - Paenibacillus glycanilyticus DQ-1
KEGG pathway pgly00543
Organism: Paenibacillus glycanilyticus DQ-1
Projected from a reference pathway through KEGG orthologs, so not all of it need apply to this organism.
Only part of this genome's gene assignments is listed here.
Class: Metabolism > Glycan biosynthesis and metabolism

Genes:
  cysE (ACR9FF_27790): serine O-acetyltransferase [K00640; EC 2.3.1.30]
